Glycolysis in Corynebacterium glaucum

Class: Carbohydrate degradation. Proteins placed by automatic annotation (unreviewed entries).

Sub-pathway: D-glyceraldehyde 3-phosphate and glycerone phosphate from D-glucose
Step 2 of 4: glucose-6-phosphate isomerase (EC 5.3.1.9). Genes: pgi (CGLAU_03665, A0A1Q2HV96)
  alpha-D-glucose 6-phosphate = beta-D-fructose 6-phosphate [RHEA:11816]
Step 3 of 4: 6-phosphofructokinase (EC 2.7.1.11). Genes: pfkA (CGLAU_05535, A0A1Q2HW57)
  beta-D-fructose 6-phosphate + ATP = beta-D-fructose 1,6-bisphosphate + ADP + H(+) [RHEA:16109]
Step 4 of 4: fructose-bisphosphate aldolase (EC 4.1.2.13). Genes: fba (CGLAU_11075, A0A1Q2HZ95)
  beta-D-fructose 1,6-bisphosphate = D-glyceraldehyde 3-phosphate + dihydroxyacetone phosphate [RHEA:14729]

Sub-pathway: D-glyceraldehyde 3-phosphate from glycerone phosphate
Step 1 of 1: triose-phosphate isomerase (EC 5.3.1.1). Genes: tpiA (CGLAU_06705, A0A1Q2HWU5)
  D-glyceraldehyde 3-phosphate = dihydroxyacetone phosphate [RHEA:18585]

Sub-pathway: pyruvate from D-glyceraldehyde 3-phosphate
Step 2 of 5: phosphoglycerate kinase (EC 2.7.2.3). Genes: pgk (CGLAU_06710, A0A1Q2HWT8)
  (2R)-3-phosphoglycerate + ATP = (2R)-3-phospho-glyceroyl phosphate + ADP [RHEA:14801]
Step 3 of 5: phosphoglycerate mutase (2,3-diphosphoglycerate-dependent) (EC 5.4.2.11); phosphoglycerate mutase (2,3-diphosphoglycerate-independent) (EC 5.4.2.12). Genes: gpmA1 (CGLAU_01285, A0A1Q2HTT2)
  (2R)-2-phosphoglycerate = (2R)-3-phosphoglycerate [RHEA:15901]
Step 4 of 5: phosphopyruvate hydratase (EC 4.2.1.11). Genes: eno (CGLAU_09260, A0A1Q2HYA1)
  (2R)-2-phosphoglycerate = phosphoenolpyruvate + H2O [RHEA:10164]
Step 5 of 5: pyruvate kinase (EC 2.7.1.40). Genes: pyk (CGLAU_08130, A0A1Q2HXK1)
  pyruvate + ATP = phosphoenolpyruvate + ADP + H(+) [RHEA:18157]
